EMBL GEMs Frateuria aurantia DSM 6220: Pyruvate metabolism
Organism: Frateuria aurantia DSM 6220
9 reactions and 10 genes.
The model file names no subsystems; reactions are grouped by the subsystem or pathway that their identifiers have in BiGG, VMH, KEGG or MetaCyc, so a group may be only a fragment of its pathway.

reaction | equation | compartment | EC | gene rule | PMID
Acetate kinase | Acetate + ATP <-> Acetyl phosphate + ADP | cytosol | 2.7.2.15 | WP_014402862.1 or WP_041270359.1 | -
Phosphotransacetylase | Acetyl-CoA + Phosphate <-> Acetyl phosphate + CoA | cytosol | 2.3.1.8 | - | -
D-Lactaldehyde NAD+ oxidoreductase (glutathione-formylating) | Reduced glutathione + D-Lactaldehyde + NAD+ <-> H+ + (R)-S-Lactoylglutathione + NADH | cytosol | - | WP_014402661.1 | -
D-lactate dehydrogenase | D-Lactate + NAD+ <-> H+ + NADH + Pyruvate | cytosol | 1.1.1.28 | WP_014403345.1 | -
Sodium transport out via ABC system | ATP [cytosol] + H2O [cytosol] + Sodium [cytosol] -> ADP [cytosol] + H+ [cytosol] + Phosphate [cytosol] + Sodium [extracellular space] | several | 3.6.3.15, 3.6.3.7 | WP_014404345.1 and WP_014404346.1 | -
Oxaloacetate decarboxylase | H+ + Oxaloacetate -> CO2 + Pyruvate | cytosol | 4.1.1.3 | WP_014401569.1 | -
Succinyl-CoA:acetate CoA transferase | Acetate + Succinyl-CoA <-> Acetyl-CoA + Succinate | cytosol | 2.8.3.18 | WP_014402995.1 | -
Alcohol dehydrogenase  reverse rxn  acetaldehyde   ethanol | Acetaldehyde + H+ + NADH -> Ethanol + NAD+ | cytosol | 1.1.1.71 | WP_014403045.1 or WP_014403088.1 | -
Alcohol dehydrogenase (ethanol) | Ethanol + NAD+ <-> Acetaldehyde + H+ + NADH | cytosol | 1.1.1.71 | WP_014402661.1 or WP_014403045.1 or WP_014403088.1 | -